Signaling by Rho GTPases

Organism: Danio rerio
Source: Reactome R-DRE-194315; GO: small GTPase-mediated signal transduction (GO:0007264)

Inferred computationally, by protein orthology, from the curated human pathway; names of forms and residue numbers follow that pathway's proteins.

PMID: 16757309, 17035353, 10591629, 16507994, 19737400, 12514133, 1660188, 23875749, 27628050, 17244649, 19513348, 10924361, 14595335, 12635176, 12221077, 23716662, 11145705, 12101119, 24969695, 9308960, 23444367, 16636067, 16079795, 31208035, 8798539, 15630019, 12778124, 14521508, 12732141, 10445846, 12473120, 9199170, 16979770, 10470034, 16212495, 16431929, 24914801, 16762923, 27301673, 11689693, 21730051, 12618308, 8756646, 8571126, 18237546, 10940294, 9368021, 9751706, 18066052, 12110184, 8769096, 11134534, 10072071

Parent pathway: Signaling by Rho GTPases, Miro GTPases and RHOBTB3
Child pathways:
- RHO GTPase Effectors
- RHO GTPase cycle

Participating genes (sub-pathways included) (459): A0A0R4I9S3, A0A0R4IAX0, A0A0R4IWE3, A0A286Y884, A0A2R8Q5P5, A0A8M1QUR0, A0A8M2B2N3, A0A8M2BEC0, A0A8M3B289, A0A8M3BE83, A3QJU6, A5PMY5, E7F065, E7F1R9, E7F254, E7F2X0, E7F4E5, E7F4Q7, E7F4U1, E7F7Y0, E7F913, E7F9B8, E7FA87, E7FBR4, E7FCV0, E7FE07, E7FFF8, E7FFP7, F1Q4X6, F1Q554, F1Q6W0, F1QAT8, F1QCM6, F1R1Q2, F1R5K5, F8W2F9, I3ITQ8, LOC100005008, R4GE15, U3JAH9, X1WF60, X1WGC5, aaas, abcd3a, abi1b, abi2b, abl2, acbd5a, actb1, actb2, actc2, actr2a, actr2b, actr3, ahctf1, akap12b, aldh3a2b, als2a, ankle2, anln, ar, arap3, arfgap3, arhgap1, arhgap10, arhgap11a, arhgap15, arhgap17a, arhgap19, arhgap20, arhgap21b, arhgap23b, arhgap24, arhgap28, arhgap29b, arhgap31, arhgap32a, arhgap35a, arhgap42a, arhgap4b, arhgap5, arhgdia, arhgdig, arhgef11, arhgef12a, arhgef18a, arhgef19, arhgef39, arhgef9a, arl13b, arpc1a, arpc1b, arpc2, arpc3, arpc4l, arpc5b, atp6ap1a, aurkb, b9d2, baiap2l1a, baiap2l2b, basp1, bcap31, bcr, brk1, bub1, bub1ba, c1qbp, cav1, cavin1b, cct2, cct7, cdc20, cdc25b, cdc42bpab, cdc42ep2, cdc42ep3, cdc42ep4b, cdc42ep5, cdc42se2, cdca8, cdh1, cenpe, cenpf, cenph, cenpi, cenpl, cenpm, cenpn, cenpo, cenpp, cenps, cftr, chn1, chn2, ckap4, ckbb, clasp2, cops2, cops4, cpne8, cpsf6, csk, ctnna1, ctnnb1, cul3b, cyba, cybb, cyfip1, cyfip2, daam1b, dbt, ddrgk1, ddx4, def6a, dnmbp, dock1, dock11, dock4b, dock5, dock8, dsg2.1, dsn1, dspa, dvl2, dvl3b, dync1i2a, dync1li1, dync1li2, dynll2b, emc3, epha2b, ercc6l, faf2, fam13b, fam169aa, fam91a1, fermt2, fgd, fgd4a, fgd5a, flot1a, flot2b, fmnl2b, fmnl3, frs2b, frs3, gfod1, git1, gja1b, gna13a, golga2, golga3, gopc, grb2a, grb2b, h2af1al, h2ax, h2ax1, h2az2a, h2az2b, hist1h2a10, hist1h2a3, hist1h2a4, hist1h2a6, hist2h2l, hist2h3ca1, hmox2b, hspe1, iqgap1, iqgap2, iqgap3, itgb1a, jag1b, jupa, kalrnb, kctd10, kctd13, kdm1a, kdm4c, kidins220b, kif18a, kif2c, kif5aa, klc3, ktn1, lamtor1, lbr, lck, letm1, lin7b, lmnb1, lrrc1, maco1a, mad1l1, mad2l1, mapk1, mapk11, mapk14a, mapk14b, mapk3, mapre1a, men1, mis12, mpp7a, mrtfab, mtmr1b, mtr, mtx1b, muc13b, mylkb, myo6a, myo9aa, ncf1, ncf2, ncf4, nck1b, nck2a, nck2b, nckap1, nckap1l, ncoa2, ndc80, nde1, ndel1b, ndufa5, ndufs3, ngef, nipsnap2, nisch, nox1, noxa1, noxo1b, nsfl1c, nsl1, nudc, nuf2, nup107, nup133, nup160, nup37, nup43, nup85, nup98, ocrl, pafah1b1a, pak2a, pak4, pak6b, pard6a, pard6b, pcdh7b, pdpk1b, pfn2a, pfn2b, pgrmc2, pik3ca, pik3r1, pik3r2, pik3r3a, pin1, pkn1b, pkn2a, pkn2b, pkn3, pkp4, pld1a, plk1, plxna1b, plxnd1, pmf1, ppp1cbl, ppp1cc, ppp1r12a, ppp1r14aa, ppp2caa, ppp2cb, ppp2r1ba, ppp2r1bb, ppp2r5b, ppp2r5cb, ppp2r5d, ppp2r5eb, prex1, prex2, prkcaa, prkcbb, prkcda, ptk2ba, rab7a, rac1a, rac2, rac3a, rac3b, racgap1, ralbp1, rangap1a, rasgrf2b, rbbp6, rbm39a, rbm39b, rcc2, rhoaa, rhoac, rhobtb1, rhocb, rhof, rhogb, rhoh, rhoj, rhoq, rhoua, rhov, rhpn2, rnd1b, rnd2, rnd3a, rnf20, rock2a, rps27.2, rras2, rtknb, samm50, scfd1, scrib, sec13, seh1l, sgo1, sgo2, sh3pxd2aa, sh3rf1, shkbp1, shmt2, si:ch1073-153i20.5, si:ch1073-159d7.11, si:ch1073-159d7.2, si:ch211-113a14.25, si:ch211-161h7.4, si:ch73-15b2.5, si:ch73-74h11.1, si:dkey-23a13.22, si:dkey-261m9.19, si:dkey-261m9.6, si:dkeyp-82a1.6, ska1, ska2, slc1a5, slitrk3a, slitrk5b, slka, snap23.1, sos1, sos2, sowahca, spata13, spc24, spc25, spdl1, spen, sptan1, srfa, srgap1b, srgap2, srgap3, srrm1, stam2, stard13b, stard8, steap3, stip1, stk10, stk38a, stmn2b, stom, stx5a, swap70b, tagapa, taok1b, tfr1a, tmem59, tmod2, tpm4b, tra2b, trio, trip10a, tuba1c, txnl1, ubxn11, vamp3, vangl1, vangl2, vapb, vcp, viml, vma22, vrk2, wasf2, wasf3b, wasla, wdr11, wdr81, wdr91, wwp2, xpo1b, ykt6, ywhaba, ywhabb, ywhae1, ywhag1, ywhag2, ywhah, ywhaqa, ywhaqb, zap70, zgc:173585, zgc:173587, zgc:194989, zw10, zwilch